L-serine biosynthesis in Bifidobacterium gallicum DSM 20093 = LMG 11596

Class: Amino-acid biosynthesis. Proteins placed by automatic annotation (unreviewed entries).

Sub-pathway: L-serine from 3-phospho-D-glycerate
Step 1 of 3: phosphoglycerate dehydrogenase (EC 1.1.1.95); 2-oxoglutarate reductase (EC 1.1.1.399). Genes: BGLCM_0817 (D1NSV9)
  (2R)-3-phosphoglycerate + NAD(+) = 3-phosphooxypyruvate + NADH + H(+) [RHEA:12641]
  (R)-2-hydroxyglutarate + NAD(+) = 2-oxoglutarate + NADH + H(+) [RHEA:49612]
Step 2 of 3: phosphoserine transaminase (EC 2.6.1.52). Genes: BGLCM_0319 (D1NV48)
  O-phospho-L-serine + 2-oxoglutarate = 3-phosphooxypyruvate + L-glutamate [RHEA:14329]
  4-(phosphooxy)-L-threonine + 2-oxoglutarate = (R)-3-hydroxy-2-oxo-4-phosphooxybutanoate + L-glutamate [RHEA:16573]
Step 3 of 3: phosphoserine phosphatase (EC 3.1.3.3). Genes: BGLCM_1241 (A0A087AJJ4)
  O-phospho-L-serine + H2O = L-serine + phosphate [RHEA:21208]
  O-phospho-D-serine + H2O = D-serine + phosphate [RHEA:24873]
